Organism: Daucus carota
Source: MapMan bin assignment (PLAZA 5.0)

Genes assigned to this bin (1):
- DCAR_004604

MapMan bin: Amino acid metabolism > degradation > branched-chain amino acid > leucine > methylglutaconyl-CoA hydratase
Identifier: 4.2.7.5.3
Parent bin: Amino acid metabolism > degradation > branched-chain amino acid > leucine
